Organism: Heliobacterium mobile. Proteins placed by automatic annotation (unreviewed entries).

Member: 6-carboxytetrahydropterin synthase (EC 4.1.2.50). Genes: queD (GJ688_06565, A0A6I3SIQ5)
  7,8-dihydroneopterin 3'-triphosphate + H2O = 6-carboxy-5,6,7,8-tetrahydropterin + triphosphate + acetaldehyde + 2 H(+) [RHEA:27966]
Member: 7-carboxy-7-deazaguanine synthase (EC 4.3.99.3). Genes: queE (GJ688_02820, A0A6I3SGG4)
  6-carboxy-5,6,7,8-tetrahydropterin + H(+) = 7-carboxy-7-carbaguanine + NH4(+) [RHEA:27974]
Member: 7-cyano-7-deazaguanine synthase (EC 6.3.4.20). Genes: queC (GJ688_06890, A0A6I3SIJ9)
  7-carboxy-7-carbaguanine + NH4(+) + 2 ATP = 7-cyano-7-carbaguanine + 2 AMP + 2 diphosphate + 2 H(+) [RHEA:27982]

Pathway: 7-cyano-7-deazaguanine biosynthesis (purine metabolism) in Heliobacterium mobile.
